# Fatty acid biosynthesis - Neophocaena asiaeorientalis asiaeorientalis (Yangtze finless porpoise)
KEGG pathway nasi00061
Organism: Neophocaena asiaeorientalis asiaeorientalis (Yangtze finless porpoise) (Eukaryotes > Animals > Mammals > Artiodactyla)
Genes are placed on KEGG's reference pathway by orthology. The organism may not use every step.
Class: Metabolism > Lipid metabolism

Fatty acid biosynthesis, elongation (module M00083, complete in this genome)
1) Acetyl-[acyl-carrier protein] + Malonyl-[acyl-carrier protein] => Acetoacetyl-[acp]. Acetyl-[acyl-carrier protein] + Malonyl-[acyl-carrier protein] <=> Acetoacetyl-[acp] + CO2 + Acyl-carrier protein (R04355, EC 2.3.1.179, 2.3.1.85). Catalysed by fatty acid synthase, animal type: FASN (112410253); 3-oxoacyl-[acyl-carrier-protein] synthase II: OXSM (112395107).
2) Acetoacetyl-[acp] <=> (3R)-3-Hydroxybutanoyl-[acyl-carrier protein]. (3R)-3-Hydroxybutanoyl-[acyl-carrier protein] + NADP+ <=> Acetoacetyl-[acp] + NADPH + H+ (R04533, EC 2.3.1.85, 1.1.1.-). Catalysed by fatty acid synthase, animal type: FASN; carbonyl reductase 4 / 3-oxoacyl-[acyl-carrier protein] reductase beta subunit: CBR4 (112403188).
3) (3R)-3-Hydroxybutanoyl-[acyl-carrier protein] <=> But-2-enoyl-[acyl-carrier protein]. (3R)-3-Hydroxybutanoyl-[acyl-carrier protein] <=> But-2-enoyl-[acyl-carrier protein] + H2O (R04428, EC 2.3.1.85, 4.2.1.-). Catalysed by fatty acid synthase, animal type: FASN; 3-hydroxyacyl-thioester dehydratase, animal type: HTD2 (112400622).
4) But-2-enoyl-[acyl-carrier protein] <=> Butyryl-[acp]. Butyryl-[acp] + NADP+ <=> But-2-enoyl-[acyl-carrier protein] + NADPH + H+ (R04430, EC 2.3.1.85, 1.3.1.-). Catalysed by fatty acid synthase, animal type: FASN; mitochondrial enoyl-[acyl-carrier protein] reductase / trans-2-enoyl-CoA reductase: MECR (112414317).
5) Butyryl-[acp] + Malonyl-[acyl-carrier protein] => 3-Oxohexanoyl-[acp]. Butyryl-[acp] + Malonyl-[acyl-carrier protein] <=> 3-Oxohexanoyl-[acp] + CO2 + Acyl-carrier protein (R04952, EC 2.3.1.179, 2.3.1.85). Catalysed by fatty acid synthase, animal type: FASN; 3-oxoacyl-[acyl-carrier-protein] synthase II: OXSM.
6) 3-Oxohexanoyl-[acp] <=> (3R)-3-Hydroxyhexanoyl-[acyl-carrier protein]. (3R)-3-Hydroxyhexanoyl-[acyl-carrier protein] + NADP+ <=> 3-Oxohexanoyl-[acp] + NADPH + H+ (R04953, EC 2.3.1.85, 1.1.1.-). Catalysed by fatty acid synthase, animal type: FASN; carbonyl reductase 4 / 3-oxoacyl-[acyl-carrier protein] reductase beta subunit: CBR4.
7) (3R)-3-Hydroxyhexanoyl-[acyl-carrier protein] <=> trans-Hex-2-enoyl-[acp]. (3R)-3-Hydroxyhexanoyl-[acyl-carrier protein] <=> trans-Hex-2-enoyl-[acp] + H2O (R04954, EC 2.3.1.85, 4.2.1.-). Catalysed by fatty acid synthase, animal type: FASN; 3-hydroxyacyl-thioester dehydratase, animal type: HTD2.
8) trans-Hex-2-enoyl-[acp] <=> Hexanoyl-[acp]. Hexanoyl-[acp] + NADP+ <=> trans-Hex-2-enoyl-[acp] + NADPH + H+ (R04956, EC 2.3.1.85, 1.3.1.-). Catalysed by fatty acid synthase, animal type: FASN; mitochondrial enoyl-[acyl-carrier protein] reductase / trans-2-enoyl-CoA reductase: MECR.
9) Hexanoyl-[acp] + Malonyl-[acyl-carrier protein] => 3-Oxooctanoyl-[acp]. Hexanoyl-[acp] + Malonyl-[acyl-carrier protein] <=> 3-Oxooctanoyl-[acp] + CO2 + Acyl-carrier protein (R04957, EC 2.3.1.179, 2.3.1.85). Catalysed by fatty acid synthase, animal type: FASN; 3-oxoacyl-[acyl-carrier-protein] synthase II: OXSM.
10) 3-Oxooctanoyl-[acp] <=> (3R)-3-Hydroxyoctanoyl-[acyl-carrier protein]. (3R)-3-Hydroxyoctanoyl-[acyl-carrier protein] + NADP+ <=> 3-Oxooctanoyl-[acp] + NADPH + H+ (R04536, EC 2.3.1.85, 1.1.1.-). Catalysed by fatty acid synthase, animal type: FASN; carbonyl reductase 4 / 3-oxoacyl-[acyl-carrier protein] reductase beta subunit: CBR4.
11) (3R)-3-Hydroxyoctanoyl-[acyl-carrier protein] <=> trans-Oct-2-enoyl-[acp]. (3R)-3-Hydroxyoctanoyl-[acyl-carrier protein] <=> trans-Oct-2-enoyl-[acp] + H2O (R04537, EC 2.3.1.85, 4.2.1.-). Catalysed by fatty acid synthase, animal type: FASN; 3-hydroxyacyl-thioester dehydratase, animal type: HTD2.
12) trans-Oct-2-enoyl-[acp] <=> Octanoyl-[acp]. Octanoyl-[acp] + NADP+ <=> trans-Oct-2-enoyl-[acp] + NADPH + H+ (R04959, EC 2.3.1.85, 1.3.1.-). Catalysed by fatty acid synthase, animal type: FASN; mitochondrial enoyl-[acyl-carrier protein] reductase / trans-2-enoyl-CoA reductase: MECR.
13) Octanoyl-[acp] + Malonyl-[acyl-carrier protein] => 3-Oxodecanoyl-[acp]. Octanoyl-[acp] + Malonyl-[acyl-carrier protein] <=> 3-Oxodecanoyl-[acp] + CO2 + Acyl-carrier protein (R04960, EC 2.3.1.179, 2.3.1.85). Catalysed by fatty acid synthase, animal type: FASN; 3-oxoacyl-[acyl-carrier-protein] synthase II: OXSM.
14) 3-Oxodecanoyl-[acp] <=> (3R)-3-Hydroxydecanoyl-[acyl-carrier protein]. (3R)-3-Hydroxydecanoyl-[acyl-carrier protein] + NADP+ <=> 3-Oxodecanoyl-[acp] + NADPH (R04534, EC 2.3.1.85, 1.1.1.-). Catalysed by fatty acid synthase, animal type: FASN; carbonyl reductase 4 / 3-oxoacyl-[acyl-carrier protein] reductase beta subunit: CBR4.
15) (3R)-3-Hydroxydecanoyl-[acyl-carrier protein] <=> trans-Dec-2-enoyl-[acp]. (3R)-3-Hydroxydecanoyl-[acyl-carrier protein] <=> trans-Dec-2-enoyl-[acp] + H2O (R04535, EC 2.3.1.85, 4.2.1.-). Catalysed by fatty acid synthase, animal type: FASN; 3-hydroxyacyl-thioester dehydratase, animal type: HTD2.
16) trans-Dec-2-enoyl-[acp] <=> Decanoyl-[acp]. Decanoyl-[acp] + NADP+ <=> trans-Dec-2-enoyl-[acp] + NADPH + H+ (R04962, EC 2.3.1.85, 1.3.1.-). Catalysed by fatty acid synthase, animal type: FASN; mitochondrial enoyl-[acyl-carrier protein] reductase / trans-2-enoyl-CoA reductase: MECR.
17) Decanoyl-[acp] + Malonyl-[acyl-carrier protein] => 3-Oxododecanoyl-[acp]. Decanoyl-[acp] + Malonyl-[acyl-carrier protein] <=> 3-Oxododecanoyl-[acp] + CO2 + Acyl-carrier protein (R04963, EC 2.3.1.179, 2.3.1.85). Catalysed by fatty acid synthase, animal type: FASN; 3-oxoacyl-[acyl-carrier-protein] synthase II: OXSM.
18) 3-Oxododecanoyl-[acp] <=> (3R)-3-Hydroxydodecanoyl-[acyl-carrier protein]. (3R)-3-Hydroxydodecanoyl-[acyl-carrier protein] + NADP+ <=> 3-Oxododecanoyl-[acp] + NADPH + H+ (R04964, EC 2.3.1.85, 1.1.1.-). Catalysed by fatty acid synthase, animal type: FASN; carbonyl reductase 4 / 3-oxoacyl-[acyl-carrier protein] reductase beta subunit: CBR4.
19) (3R)-3-Hydroxydodecanoyl-[acyl-carrier protein] <=> trans-Dodec-2-enoyl-[acp]. (3R)-3-Hydroxydodecanoyl-[acyl-carrier protein] <=> trans-Dodec-2-enoyl-[acp] + H2O (R04965, EC 2.3.1.85, 4.2.1.-). Catalysed by fatty acid synthase, animal type: FASN; 3-hydroxyacyl-thioester dehydratase, animal type: HTD2.
20) trans-Dodec-2-enoyl-[acp] <=> Dodecanoyl-[acyl-carrier protein]. Dodecanoyl-[acyl-carrier protein] + NADP+ <=> trans-Dodec-2-enoyl-[acp] + NADPH + H+ (R04725, EC 2.3.1.85, 1.3.1.-). Catalysed by fatty acid synthase, animal type: FASN; mitochondrial enoyl-[acyl-carrier protein] reductase / trans-2-enoyl-CoA reductase: MECR.
21) Dodecanoyl-[acyl-carrier protein] + Malonyl-[acyl-carrier protein] => 3-Oxotetradecanoyl-[acp]. Dodecanoyl-[acyl-carrier protein] + Malonyl-[acyl-carrier protein] <=> 3-Oxotetradecanoyl-[acp] + CO2 + Acyl-carrier protein (R04726, EC 2.3.1.179, 2.3.1.85). Catalysed by fatty acid synthase, animal type: FASN; 3-oxoacyl-[acyl-carrier-protein] synthase II: OXSM.
22) 3-Oxotetradecanoyl-[acp] <=> (3R)-3-Hydroxytetradecanoyl-[acyl-carrier protein]. (3R)-3-Hydroxytetradecanoyl-[acyl-carrier protein] + NADP+ <=> 3-Oxotetradecanoyl-[acp] + NADPH + H+ (R04566, EC 2.3.1.85, 1.1.1.-). Catalysed by fatty acid synthase, animal type: FASN; carbonyl reductase 4 / 3-oxoacyl-[acyl-carrier protein] reductase beta subunit: CBR4.
23) (3R)-3-Hydroxytetradecanoyl-[acyl-carrier protein] <=> trans-Tetradec-2-enoyl-[acp]. (3R)-3-Hydroxytetradecanoyl-[acyl-carrier protein] <=> trans-Tetradec-2-enoyl-[acp] + H2O (R04568, EC 2.3.1.85, 4.2.1.-). Catalysed by fatty acid synthase, animal type: FASN; 3-hydroxyacyl-thioester dehydratase, animal type: HTD2.
24) trans-Tetradec-2-enoyl-[acp] <=> Tetradecanoyl-[acp]. Tetradecanoyl-[acp] + NADP+ <=> trans-Tetradec-2-enoyl-[acp] + NADPH + H+ (R04967, EC 2.3.1.85, 1.3.1.-). Catalysed by fatty acid synthase, animal type: FASN; mitochondrial enoyl-[acyl-carrier protein] reductase / trans-2-enoyl-CoA reductase: MECR.
25) Tetradecanoyl-[acp] + Malonyl-[acyl-carrier protein] => 3-Oxohexadecanoyl-[acp]. Tetradecanoyl-[acp] + Malonyl-[acyl-carrier protein] <=> 3-Oxohexadecanoyl-[acp] + CO2 + Acyl-carrier protein (R04968, EC 2.3.1.179, 2.3.1.85). Catalysed by fatty acid synthase, animal type: FASN; 3-oxoacyl-[acyl-carrier-protein] synthase II: OXSM.
26) 3-Oxohexadecanoyl-[acp] <=> (3R)-3-Hydroxypalmitoyl-[acyl-carrier protein]. (3R)-3-Hydroxypalmitoyl-[acyl-carrier protein] + NADP+ <=> 3-Oxohexadecanoyl-[acp] + NADPH + H+ (R04543, EC 2.3.1.85, 1.1.1.-). Catalysed by fatty acid synthase, animal type: FASN; carbonyl reductase 4 / 3-oxoacyl-[acyl-carrier protein] reductase beta subunit: CBR4.
27) (3R)-3-Hydroxypalmitoyl-[acyl-carrier protein] <=> trans-Hexadec-2-enoyl-[acp]. (3R)-3-Hydroxypalmitoyl-[acyl-carrier protein] <=> trans-Hexadec-2-enoyl-[acp] + H2O (R04544, EC 2.3.1.85, 4.2.1.-). Catalysed by fatty acid synthase, animal type: FASN; 3-hydroxyacyl-thioester dehydratase, animal type: HTD2.
28) trans-Hexadec-2-enoyl-[acp] <=> Hexadecanoyl-[acp]. Hexadecanoyl-[acp] + NADP+ <=> trans-Hexadec-2-enoyl-[acp] + NADPH + H+ (R04970, EC 2.3.1.85, 1.3.1.-). Catalysed by fatty acid synthase, animal type: FASN; mitochondrial enoyl-[acyl-carrier protein] reductase / trans-2-enoyl-CoA reductase: MECR.

Fatty acid biosynthesis, initiation (module M00082, complete in this genome)
1) Acetyl-CoA <=> Malonyl-CoA. ATP + Acetyl-CoA + HCO3- <=> ADP + Orthophosphate + Malonyl-CoA (R00742, EC 6.4.1.2). Catalysed by acetyl-CoA carboxylase / biotin carboxylase 2: ACACB (112397285); acetyl-CoA carboxylase / biotin carboxylase 1: ACACA (112408086).
2) Malonyl-CoA => Malonyl-[acyl-carrier protein]. Malonyl-CoA + Acyl-carrier protein <=> CoA + Malonyl-[acyl-carrier protein] (R01626, EC 2.3.1.39, 2.3.1.85). Catalysed by [acyl-carrier-protein] S-malonyltransferase: MCAT (112394709); fatty acid synthase, animal type: FASN.
3) From the substrate of step 1: Acetyl-CoA => Acetyl-[acyl-carrier protein]. Acetyl-CoA + Acyl-carrier protein <=> CoA + Acetyl-[acyl-carrier protein] (R01624, EC 2.3.1.85). Catalysed by fatty acid synthase, animal type: FASN.
4) Acetyl-[acyl-carrier protein] + Malonyl-[acyl-carrier protein] => Acetoacetyl-[acp]. Reaction R04355 (FASN, OXSM), as in step 1 of module M00083.

Further reactions
* Hexadecanoic acid => Palmitoyl-CoA. ATP + Hexadecanoic acid + CoA <=> AMP + Palmitoyl-CoA + Diphosphate (R01280, EC 6.2.1.3). Catalysed by long-chain-fatty-acid---CoA ligase: ACSL1 (112409683), ACSL6 (112397465), ACSL3 (112411847), ACSL5 (112406946), ACSL4 (112402059); long-chain-fatty-acid---CoA ligase: ACSBG1 (112405773), ACSBG2 (112400233).
* Acyl-[acyl-carrier protein] + Malonyl-[acyl-carrier protein] => 3-Oxoacyl-[acyl-carrier protein]. Acyl-[acyl-carrier protein] + Malonyl-[acyl-carrier protein] <=> 3-Oxoacyl-[acyl-carrier protein] + CO2 + Acyl-carrier protein (R02768, EC 2.3.1.179). Catalysed by 3-oxoacyl-[acyl-carrier-protein] synthase II: OXSM.
* 3-Oxoacyl-[acyl-carrier protein] <=> (3R)-3-Hydroxyacyl-[acyl-carrier protein]. (3R)-3-Hydroxyacyl-[acyl-carrier protein] + NADP+ <=> 3-Oxoacyl-[acyl-carrier protein] + NADPH + H+ (R02767, EC 1.1.1.-). Catalysed by carbonyl reductase 4 / 3-oxoacyl-[acyl-carrier protein] reductase beta subunit: CBR4.
* (3R)-3-Hydroxyacyl-[acyl-carrier protein] <=> trans-2,3-Dehydroacyl-[acyl-carrier protein]. (3R)-3-Hydroxyacyl-[acyl-carrier protein] <=> trans-2,3-Dehydroacyl-[acyl-carrier protein] + H2O (R10208, EC 4.2.1.-). Catalysed by 3-hydroxyacyl-thioester dehydratase, animal type: HTD2.
* trans-2,3-Dehydroacyl-[acyl-carrier protein] <=> Acyl-[acyl-carrier protein]. Acyl-[acyl-carrier protein] + NADP+ <=> trans-2,3-Dehydroacyl-[acyl-carrier protein] + NADPH + H+ (R01404, EC 1.3.1.-). Catalysed by fatty acid synthase, animal type: FASN; mitochondrial enoyl-[acyl-carrier protein] reductase / trans-2-enoyl-CoA reductase: MECR.
* Hexadecanoyl-[acp] + Malonyl-[acyl-carrier protein] => 3-Oxostearoyl-[acp]. Hexadecanoyl-[acp] + Malonyl-[acyl-carrier protein] <=> 3-Oxostearoyl-[acp] + Acyl-carrier protein + CO2 (R07762, EC 2.3.1.179). Catalysed by 3-oxoacyl-[acyl-carrier-protein] synthase II: OXSM.
* Tetradecanoyl-[acp] => Tetradecanoic acid. Tetradecanoyl-[acp] + H2O <=> Acyl-carrier protein + Tetradecanoic acid (R08159, EC 3.1.2.14). Catalysed by fatty acid synthase, animal type: FASN.
* Hexadecanoyl-[acp] => Hexadecanoic acid. Hexadecanoyl-[acp] + H2O <=> Acyl-carrier protein + Hexadecanoic acid (R01706, EC 2.3.1.85). Catalysed by fatty acid synthase, animal type: FASN.
* Malonyl-CoA + Acetyl-CoA => Long-chain fatty acid. Acetyl-CoA + n Malonyl-CoA + 2n NADPH + 2n H+ <=> Long-chain fatty acid + n CO2 + 2n NADP+ + (n+1) CoA + n H2O (R05188, EC 2.3.1.85). Catalysed by fatty acid synthase, animal type: FASN.
* Long-chain fatty acid => Long-chain acyl-CoA. ATP + Long-chain fatty acid + CoA <=> AMP + Diphosphate + Long-chain acyl-CoA (R00390, EC 6.2.1.3). Catalysed by long-chain-fatty-acid---CoA ligase: ACSL1, ACSL6, ACSL3, ACSL5, ACSL4; long-chain-fatty-acid---CoA ligase: ACSBG1, ACSBG2.
* Malonate => Malonyl-CoA. ATP + Malonate + CoA <=> AMP + Diphosphate + Malonyl-CoA (R12300, EC 6.2.1.76, 6.2.1.-). Catalysed by malonyl-CoA/methylmalonyl-CoA synthetase: ACSF3 (112393391).

Other genes on the map
* HSD17B8 (112413939): estradiol 17-beta-dehydrogenase 8 isoform X1 [K13370; EC 1.1.1.62, 1.1.1.239]

Compounds on the reference map, across all species
Acetyl-CoA; Malonyl-CoA; Palmitoyl-CoA; Acyl-[acyl-carrier protein]; Acyl-carrier protein; Hexadecanoic acid; Malonate; Long-chain fatty acid; 3-Oxoacyl-[acyl-carrier protein]; trans-2,3-Dehydroacyl-[acyl-carrier protein]; (9Z)-Octadecenoic acid; Oleoyl-[acyl-carrier protein]; Malonyl-[acyl-carrier protein]; (3R)-3-Hydroxyacyl-[acyl-carrier protein]; Octadecanoic acid; Decanoic acid; Dodecanoic acid; Long-chain acyl-CoA; Acetyl-[acyl-carrier protein]; Octadecanoyl-[acyl-carrier protein]; cis-Dec-3-enoyl-[acp]; But-2-enoyl-[acyl-carrier protein]; (3R)-3-Hydroxybutanoyl-[acyl-carrier protein]; (3R)-3-Hydroxydecanoyl-[acyl-carrier protein]; (3R)-3-Hydroxyoctanoyl-[acyl-carrier protein]; (3R)-3-Hydroxypalmitoyl-[acyl-carrier protein]; (3R)-3-Hydroxytetradecanoyl-[acyl-carrier protein]; Dodecanoyl-[acyl-carrier protein]; Acetoacetyl-[acp]; Butyryl-[acp]; 3-Oxohexanoyl-[acp]; (3R)-3-Hydroxyhexanoyl-[acyl-carrier protein]; trans-Hex-2-enoyl-[acp]; Hexanoyl-[acp]; 3-Oxooctanoyl-[acp]; trans-Oct-2-enoyl-[acp]; Octanoyl-[acp]; 3-Oxodecanoyl-[acp]; trans-Dec-2-enoyl-[acp]; Decanoyl-[acp]; 3-Oxododecanoyl-[acp]; (3R)-3-Hydroxydodecanoyl-[acyl-carrier protein]; trans-Dodec-2-enoyl-[acp]; 3-Oxotetradecanoyl-[acp]; trans-Tetradec-2-enoyl-[acp]; Tetradecanoyl-[acp]; 3-Oxohexadecanoyl-[acp]; trans-Hexadec-2-enoyl-[acp]; Hexadecanoyl-[acp]; Octanoic acid; Tetradecanoic acid; (9Z)-Hexadecenoic acid; 3-Oxostearoyl-[acp]; (3R)-3-Hydroxyoctadecanoyl-[acyl-carrier protein]; (2E)-Octadecenoyl-[acp]; Hexadecenoyl-[acyl-carrier protein]; Long-chain acyl-[acyl-carrier protein]; n-7 Unsaturated acyl-[acyl-carrier protein]

Modules complete in this genome
* beta-Oxidation, acyl-CoA synthesis (M00086)
* Fatty acid biosynthesis, initiation (M00082)
* Fatty acid biosynthesis, elongation (M00083)
* Fatty acid biosynthesis in mitochondria, animals (M00873)

Related pathways
* Citrate cycle (TCA cycle); Fatty acid elongation; Fatty acid degradation; beta-Alanine metabolism; Glycerolipid metabolism; Glycerophospholipid metabolism; Pyruvate metabolism; Lipoic acid metabolism
